MapMan bin: Protein homeostasis > ubiquitin-proteasome system > 26S proteasome > 19S regulatory particle > lid subcomplex > regulatory component RPN11
Species: Cucumis sativus
Database: MapMan bin assignment (MapMan store resource 536)
Identifier: 19.2.5.2.2.7
Parent bin: Protein homeostasis > ubiquitin-proteasome system > 26S proteasome > 19S regulatory particle > lid subcomplex

Genes assigned to this bin (1):
- csav3_4g034160
